Organism: Cajanus cajan
Source: PlantRegMap
Method: promoter motif matches that lie in conserved elements or pass the FunTFBS conservation filter

Targets with a functional binding site (FunTFBS) (24):
C.cajan_24312, C.cajan_15719, C.cajan_13598, C.cajan_08414, C.cajan_29596, C.cajan_00874, C.cajan_32792, C.cajan_13004, C.cajan_10629, C.cajan_41078, C.cajan_39600, C.cajan_16167, C.cajan_04193, C.cajan_21919, C.cajan_33812, C.cajan_00112, C.cajan_19490, C.cajan_00304, C.cajan_07017, C.cajan_27291, C.cajan_22115, C.cajan_33810, C.cajan_38476, C.cajan_33813

Targets with a motif in a conserved element (157):
C.cajan_17256, C.cajan_03097, C.cajan_23310, C.cajan_36768, C.cajan_15670, C.cajan_11953, C.cajan_03064, C.cajan_34390, C.cajan_36765, C.cajan_35661, C.cajan_28473, C.cajan_18778, C.cajan_33000, C.cajan_03105, C.cajan_30095, C.cajan_20109, C.cajan_22971, C.cajan_22782, C.cajan_24105, C.cajan_19605, C.cajan_23731, C.cajan_01832, C.cajan_06735, C.cajan_11220, C.cajan_35229,
C.cajan_44381, C.cajan_44969, C.cajan_34953, C.cajan_12124, C.cajan_14867, C.cajan_18165, C.cajan_01050, C.cajan_24666, C.cajan_41589, C.cajan_27398, C.cajan_24071, C.cajan_35776, C.cajan_29503, C.cajan_12072, C.cajan_21128, C.cajan_40814, C.cajan_20997, C.cajan_21356, C.cajan_20376, C.cajan_37255, C.cajan_33872, C.cajan_02351, C.cajan_27334, C.cajan_14463, C.cajan_38995,
C.cajan_45400, C.cajan_02618, C.cajan_03758, C.cajan_00210, C.cajan_13948, C.cajan_11462, C.cajan_19021, C.cajan_26728, C.cajan_13140, C.cajan_24094, C.cajan_21037, C.cajan_25647, C.cajan_35240, C.cajan_32813, C.cajan_32093, C.cajan_26777, C.cajan_31046, C.cajan_01586, C.cajan_01798, C.cajan_25567, C.cajan_24980, C.cajan_02939, C.cajan_44369, C.cajan_36902, C.cajan_10293,
C.cajan_17647, C.cajan_27215, C.cajan_41685, C.cajan_35849, C.cajan_08486, C.cajan_18284, C.cajan_24991, C.cajan_07379, C.cajan_32991, C.cajan_36731, C.cajan_06503, C.cajan_19258, C.cajan_35232, C.cajan_40937, C.cajan_28177, C.cajan_32511, C.cajan_17729, C.cajan_34707, C.cajan_38616, C.cajan_07855, C.cajan_16779, C.cajan_29806, C.cajan_26587, C.cajan_27238, C.cajan_32212,
C.cajan_11055, C.cajan_26833, C.cajan_08137, C.cajan_29353, C.cajan_35233, C.cajan_15972, C.cajan_11927, C.cajan_07253, C.cajan_00417, C.cajan_44379, C.cajan_18584, C.cajan_45013, C.cajan_15666, C.cajan_40114, C.cajan_03050, C.cajan_44382, C.cajan_21075, C.cajan_36936, C.cajan_10708, C.cajan_23191, C.cajan_39550, C.cajan_28985, C.cajan_26858, C.cajan_07710, C.cajan_36938,
C.cajan_08437, C.cajan_31628, C.cajan_35916, C.cajan_36811, C.cajan_10681, C.cajan_03343, C.cajan_20168, C.cajan_03392, C.cajan_11946, C.cajan_26321, C.cajan_44523, C.cajan_21659, C.cajan_26146, C.cajan_03756, C.cajan_19340, C.cajan_23919, C.cajan_35686, C.cajan_09319, C.cajan_18193, C.cajan_10012, C.cajan_29110, C.cajan_45402, C.cajan_36933, C.cajan_10115, C.cajan_03957,
C.cajan_02376, C.cajan_27396, C.cajan_40896, C.cajan_24845, C.cajan_19047, C.cajan_16715, C.cajan_09779

Regulon: C.cajan_16064 targets
